A KEGG organism pathway
Organism: Ammonicoccus fulvus (Prokaryotes > Bacteria > Actinomycetota > Ammonicoccus)
Derived from the reference map by orthology, which does not show that the pathway is active here.

## Genes
- arc (AADG42_09685): (GenBank) proteasome ATPase [K13527]
- prcA (AADG42_09730): (GenBank) proteasome subunit alpha [K03432; EC 3.4.25.1]
- prcB (AADG42_09725): (GenBank) proteasome subunit beta [K03433; EC 3.4.25.1]

The pathway described above: Proteasome - Ammonicoccus fulvus
KEGG pathway afuv03050
Class: Genetic Information Processing > Folding, sorting and degradation

The proteasome is a protein-destroying apparatus involved in many essential cellular functions, such as regulation of cell cycle, cell differentiation, signal transduction pathways, antigen processing for appropriate immune responses, stress signaling, inflammatory responses, and apoptosis. It is capable of degrading a variety of cellular proteins in a rapid and timely fashion and most substrate proteins are modified by ubiquitin before their degradation by the proteasome. The proteasome is a large protein complex consisting of a proteolytic core called the 20S particle and ancillary factors that regulate its activity in various ways. The most common form is the 26S proteasome containing one 20S core particle and two 19S regulatory particles that enable the proteasome to degrade ubiquitinated proteins by an ATP-dependent mechanism. Another form is the immunoproteasome containing two 11S regulatory particles, PA28 alpha and PA28 beta, which are induced by interferon gamma under the conditions of intensified immune response. Other regulatory particles include PA28 gamma and PA200. Although PA28 gamma also belongs to a family of activators of the 20S proteasome, it is localized within the nucleus and forms a homoheptamer. PA28 gamma has been implicated in the regulation of cell cycle progression and apoptosis. PA200 has been identified as a large nuclear protein that stimulates proteasomal hydrolysis of peptides.
